MapMan bin: Solute transport > carrier-mediated transport > APC superfamily > cation:chloride co-transporter (CCC)
Species: Vanilla planifolia
Database: MapMan bin assignment (PLAZA 5.0)
Identifier: 24.2.3.9
Parent bin: Solute transport > carrier-mediated transport > APC superfamily

Genes assigned to this bin (3):
- HPP92_010708
- HPP92_010716
- HPP92_017213
